reactive oxygen species degradation

Organism: Zea mays Il14H
Source: MaizeGDB_E2P2_Il14H E2P2 pathway table (computationally predicted pathway/genome database)

Identifier: DETOX1-PWY-1
Synonyms: removal of superoxide radicals
Pathway class: Reactive Oxygen Species Degradation
Sub-pathways: superoxide radicals degradation
Evidence in the reference record: computational

Reactions in order:
[superoxide radicals degradation]
1. 2 superoxide + 2 H+ => hydrogen peroxide + dioxygen (EC 1.15.1.1; SUPEROX-DISMUT-RXN; location: periplasm (sensu Gram-negative Bacteria), cytosol)
   enzyme: superoxide dismutase, encoded by Zm00028ab009140, Zm00028ab017300, Zm00028ab039710, Zm00028ab277240, Zm00028ab292750, Zm00028ab338680, Zm00028ab356200, Zm00028ab387360, Zm00028ab388890, Zm00028ab404700, Zm00028ab423110, Zm00028ab423790
2. 2 hydrogen peroxide => 2 H2O + dioxygen (EC 1.11.1.6, 1.11.1.21; CATAL-RXN; location: periplasm (sensu Gram-negative Bacteria), cytosol)
   no enzyme is linked to this step in the database
3. hydrogen peroxide + Fe2+ => hydroxyl radical + OH- + Fe3+ (RXN-12540; spontaneous)
   follows step 1
4. 2 glutathione + hydrogen peroxide => glutathione disulfide + 2 H2O (EC 1.11.1.9; GLUTATHIONE-PEROXIDASE-RXN)
   enzyme: glutathione peroxidase, encoded by Zm00028ab075230, Zm00028ab192320, Zm00028ab333180, Zm00028ab404370, Zm00028ab441570
   follows step 1

Genes (17): Zm00028ab009140, Zm00028ab017300, Zm00028ab039710, Zm00028ab277240, Zm00028ab292750, Zm00028ab338680, Zm00028ab356200, Zm00028ab387360, Zm00028ab388890, Zm00028ab404700, Zm00028ab423110, Zm00028ab423790, Zm00028ab075230, Zm00028ab192320, Zm00028ab333180, Zm00028ab404370, Zm00028ab441570
